MapMan bin: Nutrient uptake > nitrogen assimilation > nitrate uptake system
Species: Chenopodium quinoa
Database: MapMan bin assignment (MapMan store resource 546)
Identifier: 25.1.2
Parent bin: Nutrient uptake > nitrogen assimilation
Child terms with annotated genes: Nutrient uptake > nitrogen assimilation > nitrate uptake system > nitrate transceptor (NRT1.1) (4); Nutrient uptake > nitrogen assimilation > nitrate uptake system > signalling factor (NRG2) (2); Nutrient uptake > nitrogen assimilation > nitrate uptake system > transcriptional repressor (NIGT) (1); Nutrient uptake > nitrogen assimilation > nitrate uptake system > nitrate-CPK-NLP signalling network (5); Nutrient uptake > nitrogen assimilation > nitrate uptake system > nitrate transporter (NRT2) (16); Nutrient uptake > nitrogen assimilation > nitrate uptake system > regulatory factor (NRT3) (2)

Nutrient uptake > nitrogen assimilation > nitrate uptake system > nitrate transceptor (NRT1.1) (4):
- aur62007491-ra
- aur62039946-ra
- aur62007492-ra
- aur62039945-ra

Nutrient uptake > nitrogen assimilation > nitrate uptake system > signalling factor (NRG2) (2):
aur62023406-ra aur62013745-ra

Nutrient uptake > nitrogen assimilation > nitrate uptake system > transcriptional repressor (NIGT) (1):
aur62035274-ra

Nutrient uptake > nitrogen assimilation > nitrate uptake system > nitrate-CPK-NLP signalling network (5):
aur62007012-ra, aur62007015-ra, aur62008345-ra, aur62019876-ra, aur62021752-ra

Nutrient uptake > nitrogen assimilation > nitrate uptake system > nitrate transporter (NRT2) (16):
aur62000316-ra aur62000317-ra aur62000318-ra aur62001493-ra aur62001495-ra aur62001496-ra aur62003509-ra aur62005427-ra aur62006661-ra aur62006662-ra aur62006663-ra aur62009874-ra aur62009875-ra aur62009877-ra aur62014088-ra aur62017820-ra

Nutrient uptake > nitrogen assimilation > nitrate uptake system > regulatory factor (NRT3) (2):
aur62022130-ra aur62001198-ra
